Organism: Thioalkalivibrio sulfidiphilus HL-EbGr7. Proteins placed by automatic annotation (unreviewed entries).

Sub-pathway: ppGpp from GDP
Step 1 of 1: guanosine-3',5'-bis(diphosphate) 3'-diphosphatase (EC 3.1.7.2). Genes: Tgr7_3185 (B8GQN0)
  guanosine 3',5'-bis(diphosphate) + H2O = GDP + diphosphate + H(+) [RHEA:14253]

Pathway: ppGpp biosynthesis (purine metabolism) in Thioalkalivibrio sulfidiphilus HL-EbGr7.
